One subsystem of AGORA2 Brachyspira aalborgi PC3053II, a genome-scale metabolic model of Brachyspira aalborgi PC3053II, version 2.01: 6 reactions and 6 genes.

reaction | equation | compartment | EC | gene rule | PMID
glycogen synthase (ADPGlc) | ADP alpha-D-glucoside(2-) => ADP + Glycogen + H+ | cytosol | 2.4.1.21 | Brachyspira_aalborgi_PC3053II__.RAST.CDS.969 or Brachyspira_aalborgi_PC3053II__.RAST.CDS.723 | -
glycogen phosphorylase | Glycogen + phosphate => D-Glucose 1-phosphate | cytosol | - | Brachyspira_aalborgi_PC3053II__.RAST.CDS.1162 | -
Glucose-1-phosphate cytidylyltransferase (EC 2.7.7.33) | CTP + D-Glucose 1-phosphate + H+ <=> CDPglucose + Diphosphate | cytosol | 2.7.7.33 | Brachyspira_aalborgi_PC3053II__.RAST.CDS.2430 | -
maltose-6-phosphate hydrolase | H2O + Maltose 6-phosphate => D-Glucose 6-phosphate + D-glucose | cytosol | 3.2.1.122 | Brachyspira_aalborgi_PC3053II__.RAST.CDS.1964 | -
maltose O-acetyltransferase | Acetyl-CoA + Maltose <=> Acetyl-maltose + CoA | cytosol | 2.3.1.79 | Brachyspira_aalborgi_PC3053II__.RAST.CDS.2114 | -
trehalose-6-phosphate hydrolase | H2O + alpha,alpha-Trehalose 6-phosphate => D-Glucose 6-phosphate + D-glucose | cytosol | 3.2.1.93 | - | -

Subsystem: Starch and sucrose metabolism